3-deoxy-D-manno-octulosonate biosynthesis in Desulfomonile tiedjei DSM 6799

Class: Carbohydrate biosynthesis. Proteins placed by automatic annotation (unreviewed entries).

Sub-pathway: 3-deoxy-D-manno-octulosonate from D-ribulose 5-phosphate
Step 2 of 3: 3-deoxy-8-phosphooctulonate synthase (EC 2.5.1.55). Genes: kdsA (Desti_5531, I4CEX2)
  D-arabinose 5-phosphate + phosphoenolpyruvate + H2O = 3-deoxy-alpha-D-manno-2-octulosonate-8-phosphate + phosphate [RHEA:14053]
